Nitrogen metabolism in Rhodococcus equi 103S
Subsystem of AGORA2 Rhodococcus equi 103S, a genome-scale metabolic model of Rhodococcus equi 103S, version 2.01. It holds 7 reactions and 4 genes.

1. carbamate hydro-lyase, EC 4.2.1.104
   Cyanate + H2O → Carbamate  (cytosol)
   Genes: WP_005517268.1 or REQ_RS21020
   MetaNetX MNXR17227

2. carbamate hydro-lyase, EC 4.2.1.104
   Carbamate + 2 H+ ⇌ CO2 + Ammonium  (cytosol)
   Genes: WP_005517268.1 or REQ_RS21020
   MetaNetX MNXR81877

3. Cyanate C-N-lyase
   Cyanate + H+ + Bicarbonate ⇌ Carbamate + CO2  (cytosol)
   Genes: REQ_RS21020 or WP_005517268.1

4. nitric oxide dioxygenase, EC 1.14.12.17
   NADH + 2 Nitric oxide + 2 O2 → H+ + NAD+ + 2 Nitrate  (cytosol)
   Genes: 685727.3.1086_88.peg
   MetaNetX MNXR3849

5. nitrate reductase NADH, EC 1.7.1.1
   H+ + NADH + Nitrate → H2O + NAD+ + Nitrite  (cytosol)
   Genes: 685727.3.3292_34.peg

6. nitrate reductase NADPH, EC 1.7.1.3
   H+ + NADPH + Nitrate → H2O + NADP+ + Nitrite  (cytosol)
   Genes: 685727.3.3292_34.peg
   MetaNetX MNXR6576

7. nitric oxide dioxygenase, EC 1.14.12.17
   NADPH + 2 Nitric oxide + 2 O2 → H+ + NADP+ + 2 Nitrate  (cytosol)
   Genes: 685727.3.1086_88.peg
   MetaNetX MNXR3850

Genes: WP_005517268.1, REQ_RS21020, 685727.3.1086_88.peg, 685727.3.3292_34.peg